Bacterial chemotaxis - Photorhabdus thracensis
KEGG pathway ptt02030
Organism: Photorhabdus thracensis (Prokaryotes > Bacteria > Enterobacteria > Photorhabdus)
Genes are placed on KEGG's reference pathway by orthology. The organism may not use every step.
Class: Cellular Processes > Cell motility

## Interactions and regulation (reference wiring, genes placed by orthology)
  VY86_21820 [cheA] activates VY86_21790 [cheY] and VY86_21795 [cheB] by phosphorylation.
  VY86_21795 [cheB] activates and inhibits VY86_21810 [tsr]/VY86_21805 [tap] by demethylation.
  VY86_21810 [tsr]/VY86_21805 [tap] activates the complex of VY86_21815 [cheW] + VY86_21820 [cheA].
  VY86_21790 [cheY] acts indirectly on the complex of fliN + fliM + fliG.
  The complex of fliN + fliM + fliG acts indirectly on the complex of VY86_21830 [motA] + motB.
  VY86_21800 [cheR] activates and inhibits VY86_21810 [tsr]/VY86_21805 [tap] by methylation.
  VY86_21785 [cheZ] inhibits VY86_21790 [cheY] by dephosphorylation.
  fliN inhibits VY86_21790 [cheY] by dephosphorylation.
  Maltose activates malE.
  D-Ribose activates VY86_08175 [rbsB].
  Dipeptide activates VY86_09510 [dppA].
  VY86_09510 [dppA] activates VY86_21805 [tap].
  VY86_21805 [tap] activates the complex of VY86_21815 [cheW] + VY86_21820 [cheA].
  Serine activates VY86_21810 [tsr].
  VY86_21810 [tsr] activates the complex of VY86_21815 [cheW] + VY86_21820 [cheA].

## Genes
  VY86_21810: chemotaxis protein [K05874]
  VY86_21805: methyl-accepting protein IV [K05877]
  malE (VY86_05820): sugar ABC transporter substrate-binding protein [K10108]
  VY86_08175: D-ribose transporter subunit RbsB [K10439]
  VY86_09510: peptide ABC transporter substrate-binding protein [K12368]
  VY86_21820: chemotaxis protein CheA [K03407; EC 2.7.13.3]
  VY86_21815: chemotaxis protein CheW [K03408]
  VY86_21790: chemotaxis protein CheY [K03413]
  VY86_21785: chemotaxis protein CheZ [K03414]
  VY86_21795: chemotaxis protein [K03412; EC 3.1.1.61, 3.5.1.44]
  VY86_21800: chemotaxis protein CheR [K00575; EC 2.1.1.80]
  fliG (VY86_21215): flagellar motor switch protein G [K02410]
  fliM (VY86_21245): flagellar motor switch protein FliM [K02416]
  fliN (VY86_21250): flagellar motor switch protein FliN [K02417]
  VY86_21830: flagellar motor protein MotA [K02556]
  motB (VY86_21825): flagellar motor protein MotB [K02557]
